# Pancreatic cancer - Camelus dromedarius (Arabian camel)
KEGG pathway cdk05212
Organism: Camelus dromedarius (Arabian camel) (Eukaryotes > Animals > Mammals > Artiodactyla)
Projected from a reference pathway through KEGG orthologs, so not all of it need apply to this organism.
Class: Human Diseases > Cancer: specific types

## Interactions and regulation (reference wiring, genes placed by orthology)
KRAS activates PIK3CA group (PIK3CA, PIK3CB, PIK3CD, PIK3R1, PIK3R3, PIK3R2), BRAF/RAF1/ARAF and RALGDS.
BRAF/RAF1/ARAF activates MAP2K1 by phosphorylation.
MAP2K1 activates MAPK1/MAPK3 and MAPK10/MAPK8/MAPK9 by phosphorylation.
RALGDS activates RALA/RALB.
RALA/RALB activates RALBP1 and PLD1/PLD2.
PLD1/PLD2 activates Phosphatidate.
RALBP1 inhibits CDC42/RAC2/RAC3.
Phosphatidylinositol-3,4,5-trisphosphate activates PIK3CA group, ARHGEF6 and AKT2/AKT3/AKT1.
ARHGEF6 activates RAC2/RAC3.
RAC2/RAC3 activates NFKB1/RELA.
AKT2/AKT3/AKT1 activates CHUK/IKBKB/IKBKG by phosphorylation.
AKT2/AKT3/AKT1 inhibits BAD and CASP9 by phosphorylation.
BAD inhibits BCL2L1.
CHUK/IKBKB/IKBKG activates NFKB1/RELA.
TGFA activates EGFR.
EGFR binds ERBB2.
EGF activates EGFR.
The complex of ERBB2 + EGFR activates JAK1.
The complex of ERBB2 + EGFR acts indirectly on PIK3CA group.
PIK3CA group activates Phosphatidylinositol-3,4,5-trisphosphate.
AKT2/AKT3/AKT1 activates BCL2L1.
AKT2/AKT3/AKT1 acts indirectly on NFKB1/RELA.
AKT2/AKT3/AKT1 activates MTOR by phosphorylation.
MTOR activates RPS6KB1/RPS6KB2.
NFKB1/RELA induces expression of VEGFA.
JAK1 activates STAT3 and STAT1 by phosphorylation.
STAT1 induces expression of VEGFA.
STAT3 induces expression of VEGFA.
105092872 [CDKN2A] dissociates from CDK4/CDK6 (missing interaction).
CDK4/CDK6 binds CCND1.
TP53 has lost its interaction with CDKN1A, GADD45G/GADD45A/GADD45B, BAX, BAK1, DDB2 and POLK.
The complex of CDK4/CDK6 + CCND1 phosphorylates RB1.
RB1 dissociates from E2F1/E2F2/E2F3.
TGFB1/TGFB2/TGFB3 activates the complex of TGFBR1 + TGFBR2.
The complex of TGFBR1 + TGFBR2 activates SMAD2/SMAD3 by phosphorylation.
SMAD2/SMAD3 binds SMAD4.
TGFBR1 binds TGFBR2.
BRCA2 binds RAD51.

## Genes
PIK3CA (105085928): phosphatidylinositol 4,5-bisphosphate 3-kinase catalytic subunit alpha isoform [K00922; EC 2.7.1.153]
PIK3CB (105086305): phosphatidylinositol 4,5-bisphosphate 3-kinase catalytic subunit beta isoform [K00922; EC 2.7.1.153]
PIK3CD (105107003): phosphatidylinositol 4,5-bisphosphate 3-kinase catalytic subunit delta isoform [K00922; EC 2.7.1.153]
PLD1 (105085948): phospholipase D1 isoform X5 [K01115; EC 3.1.4.4]
PLD2 (105101475): phospholipase D2 isoform X2 [K01115; EC 3.1.4.4]
CDK4 (105100330): cyclin-dependent kinase 4 [K02089; EC 2.7.11.22]
CDK6 (105088747): cyclin-dependent kinase 6 isoform X2 [K02091; EC 2.7.11.22]
BAD (105101547): bcl2-associated agonist of cell death isoform X1 [K02158]
BAX (105102890): apoptosis regulator BAX [K02159]
NFKB1 (105089560): nuclear factor NF-kappa-B p105 subunit isoform X1 [K02580]
PIK3R1 (105084758): phosphatidylinositol 3-kinase regulatory subunit alpha isoform X1 [K02649]
PIK3R3 (105092913): phosphatidylinositol 3-kinase regulatory subunit gamma isoform X2 [K02649]
PIK3R2 (105101867): phosphatidylinositol 3-kinase regulatory subunit beta isoform X1 [K02649]
POLK (105084801): DNA polymerase kappa isoform X1 [K03511; EC 2.7.7.7]
EGF (105089905): pro-epidermal growth factor isoform X1 [K04357]
EGFR (105105749): LOW QUALITY PROTEIN: epidermal growth factor receptor [K04361; EC 2.7.10.1]
BRAF (105091663): serine/threonine-protein kinase B-raf isoform X1 [K04365; EC 2.7.11.1]
RAF1 (105093099): RAF proto-oncogene serine/threonine-protein kinase isoform X1 [K04366; EC 2.7.11.1]
MAP2K1 (105093267): dual specificity mitogen-activated protein kinase kinase 1 [K04368; EC 2.7.12.2]
MAPK1 (105095214): mitogen-activated protein kinase 1 [K04371; EC 2.7.11.24]
MAPK3 (105102769): mitogen-activated protein kinase 3 [K04371; EC 2.7.11.24]
TGFBR2 (105087202): TGF-beta receptor type-2 [K04388; EC 2.7.11.30]
CDC42 (105088868): cell division control protein 42 homolog isoform X1 [K04393]
CASP9 (105107056): LOW QUALITY PROTEIN: caspase-9 [K04399; EC 3.4.22.62]
GADD45G (105086406): growth arrest and DNA damage-inducible protein GADD45 gamma [K04402]
GADD45A (105096626): growth arrest and DNA damage-inducible protein GADD45 alpha isoform X1 [K04402]
GADD45B (105103609): growth arrest and DNA damage-inducible protein GADD45 beta [K04402]
MAPK10 (105091591): mitogen-activated protein kinase 10 isoform X4 [K04440; EC 2.7.11.24]
MAPK8 (105094659): mitogen-activated protein kinase 8 isoform X1 [K04440; EC 2.7.11.24]
MAPK9 (105100625): mitogen-activated protein kinase 9 isoform X1 [K04440; EC 2.7.11.24]
TP53 (105103011): cellular tumor antigen p53 [K04451]
AKT2 (105093393): RAC-beta serine/threonine-protein kinase isoform X1 [K04456; EC 2.7.11.1]
AKT3 (105099264): RAC-gamma serine/threonine-protein kinase isoform X3 [K04456; EC 2.7.11.1]
AKT1 (105104845): RAC-alpha serine/threonine-protein kinase isoform X1 [K04456; EC 2.7.11.1]
CHUK (105084316): inhibitor of nuclear factor kappa-B kinase subunit alpha isoform X1 [K04467; EC 2.7.11.10]
RAD51 (105096876): DNA repair protein RAD51 homolog 1 [K04482]
SMAD2 (105097587): mothers against decapentaplegic homolog 2 isoform X1 [K04500]
SMAD4 (105103392): mothers against decapentaplegic homolog 4 [K04501]
CCND1 (105104393): LOW QUALITY PROTEIN: G1/S-specific cyclin-D1 [K04503]
BCL2L1 (105100821): bcl-2-like protein 1 isoform X2 [K04570]
TGFBR1 (105086891): TGF-beta receptor type-1 isoform X1 [K04674; EC 2.7.11.30]
RPS6KB1 (105097829): ribosomal protein S6 kinase beta-1 isoform X1 [K04688; EC 2.7.11.1]
RPS6KB2 (105104425): ribosomal protein S6 kinase beta-2 isoform X1 [K04688; EC 2.7.11.1]
STAT3 (105090458): signal transducer and activator of transcription 3 isoform X1 [K04692]
RELA (105102595): transcription factor p65 isoform X1 [K04735]
ERBB2 (105099069): receptor tyrosine-protein kinase erbB-2 [K05083; EC 2.7.10.1]
VEGFA (105088633): vascular endothelial growth factor A [K05448]
ARHGEF6 (105101646): rho guanine nucleotide exchange factor 6 isoform X1 [K05729]
RB1 (105101803): LOW QUALITY PROTEIN: retinoblastoma-associated protein [K06618]
E2F3 (105089193): transcription factor E2F3 isoform X1 [K06620]
105092872: cyclin-dependent kinase inhibitor 2A-like isoform X1 [K06621]
CDKN1A (105101330): cyclin-dependent kinase inhibitor 1 isoform X2 [K06625]
MTOR (105107024): serine/threonine-protein kinase mTOR isoform X1 [K07203; EC 2.7.11.1]
IKBKB (105086448): inhibitor of nuclear factor kappa-B kinase subunit beta [K07209; EC 2.7.11.10]
IKBKG (105106603): NF-kappa-B essential modulator isoform X1 [K07210]
KRAS (105100066): GTPase KRas isoform X1 [K07827]
RALA (105088273): ras-related protein Ral-A [K07834]
RALB (105088329): ras-related protein Ral-B isoform X2 [K07835]
RAC2 (105101582): ras-related C3 botulinum toxin substrate 2 isoform X1 [K07860]
RAC3 (105102215): ras-related C3 botulinum toxin substrate 3 isoform X1 [K07861]
RALGDS (105085184): LOW QUALITY PROTEIN: ral guanine nucleotide dissociation stimulator [K08732]
RALBP1 (105086487): LOW QUALITY PROTEIN: ralA-binding protein 1 [K08773]
TGFA (105088937): protransforming growth factor alpha [K08774]
BRCA2 (105101018): breast cancer type 2 susceptibility protein [K08775]
ARAF (105102848): serine/threonine-protein kinase A-Raf isoform X1 [K08845; EC 2.7.11.1]
E2F2 (105088895): transcription factor E2F2 [K09389]
DDB2 (105106872): DNA damage-binding protein 2 isoform X1 [K10140]
JAK1 (105107124): tyrosine-protein kinase JAK1 [K11217; EC 2.7.10.2]
STAT1 (105088783): signal transducer and activator of transcription 1-alpha/beta isoform X2 [K11220]
TGFB1 (105093367): transforming growth factor beta-1 proprotein isoform X1 [K13375]
TGFB2 (105100091): transforming growth factor beta-2 proprotein isoform X1 [K13376]
TGFB3 (105086078): transforming growth factor beta-3 proprotein [K13377]
BAK1 (105101376): bcl-2 homologous antagonist/killer isoform X1 [K14021]
E2F1 (105092697): LOW QUALITY PROTEIN: transcription factor E2F1 [K17454]
SMAD3 (105093274): mothers against decapentaplegic homolog 3 isoform X1 [K23605]
